Fructose and mannose metabolism - Streptococcus australis
KEGG pathway saup00051
Organism: Streptococcus australis (Prokaryotes > Bacteria > Bacilli > Streptococcus)
Genes are placed on KEGG's reference pathway by orthology. The organism may not use every step.
Class: Metabolism > Carbohydrate metabolism

Reactions
D-Fructose 6-phosphate <=> D-Mannose 6-phosphate. D-Mannose 6-phosphate <=> D-Fructose 6-phosphate (R00772, EC 5.3.1.8). Catalysed by mannose-6-phosphate isomerase: manA (NCTC3168_01138).
D-Fructose => D-Fructose 6-phosphate. ATP + D-Fructose <=> ADP + D-Fructose 6-phosphate (R00760, EC 2.7.1.4). Catalysed by fructokinase: scrK (NCTC3168_01134).
D-Fructose 6-phosphate => D-Fructose 1,6-bisphosphate. ATP + D-Fructose 6-phosphate <=> ADP + D-Fructose 1,6-bisphosphate (R00756, EC 2.7.1.11). Catalysed by 6-phosphofructokinase 1: pfkA (NCTC3168_01963).
D-Fructose 1,6-bisphosphate => D-Fructose 6-phosphate. D-Fructose 1,6-bisphosphate + H2O <=> D-Fructose 6-phosphate + Orthophosphate (R00762, EC 3.1.3.11). Catalysed by fructose-1,6-bisphosphatase III: fbp (NCTC3168_01852).
D-Fructose 1,6-bisphosphate <=> D-Glyceraldehyde 3-phosphate. D-Fructose 1,6-bisphosphate <=> Glycerone phosphate + D-Glyceraldehyde 3-phosphate (R01068, EC 4.1.2.13). Catalysed by fructose-bisphosphate aldolase, class II: fbaA (NCTC3168_00403).
D-Glyceraldehyde 3-phosphate <=> Glycerone phosphate (R01015, EC 5.3.1.1). Catalysed by triosephosphate isomerase (TIM): tpiA (NCTC3168_01367).
D-Fructose 1-phosphate <=> Glycerone phosphate + D-Glyceraldehyde (R02568, EC 4.1.2.13). Catalysed by fructose-bisphosphate aldolase, class II: fbaA.
D-Fructose 1-phosphate => D-Fructose 1,6-bisphosphate. ATP + D-Fructose 1-phosphate <=> ADP + D-Fructose 1,6-bisphosphate (R13203, EC 2.7.1.56). Catalysed by 1-phosphofructokinase: fruK (NCTC3168_01620).
D-Fructose => D-Fructose 1-phosphate. Protein N(pi)-phospho-L-histidine + D-Fructose <=> Protein histidine + D-Fructose 1-phosphate (R03232, EC 2.7.1.202). Catalysed by fructose PTS system EIIBC or EIIC component: fruA (NCTC3168_01621).
D-Mannose => D-Mannose 6-phosphate. Protein N(pi)-phospho-L-histidine + D-Mannose <=> Protein histidine + D-Mannose 6-phosphate (R02630, EC 2.7.1.191). Catalysed by mannose PTS system EIIA component: manX_2 (NCTC3168_00706); mannose PTS system EIIAB component: manL (NCTC3168_00312); mannose PTS system EIIC component: manY_1 (NCTC3168_00313), agaC (NCTC3168_00708), manY_2 (NCTC3168_00530); mannose PTS system EIID component: manZ_1 (NCTC3168_00314), manZ_3 (NCTC3168_00707).
